Protein homeostasis > autophagy > nucleation complexes > auxiliary ATG6-stability component TRAF1
Coffea canephora, MapMan bin assignment (PLAZA 5.0)

Identifier: 19.3.2.3
Parent bin: Protein homeostasis > autophagy > nucleation complexes

Genes assigned to this bin (1):
- Cc03_g04990
